Pathway: Efferocytosis - Auricularia subglabra
KEGG pathway adl04148
Organism: Auricularia subglabra (Eukaryotes > Fungi > Basidiomycetes > Agaricomycetes)
Derived from the reference map by orthology, which does not show that the pathway is active here.
Class: Cellular Processes > Transport and catabolism

[Interactions and regulation (reference wiring, genes placed by orthology)]
  AURDEDRAFT_187448 [DRS2] binds AURDEDRAFT_111000 [TMEM30]/AURDEDRAFT_140574 [TMEM30].
  AURDEDRAFT_187448 [DRS2] changes state to Phosphatidylserine.
  AURDEDRAFT_132956 [RAB5B] binds AURDEDRAFT_57070 [VPS3] group (AURDEDRAFT_57070 [VPS3], AURDEDRAFT_99287 [VPS3], AURDEDRAFT_180960 [VPS8], AURDEDRAFT_110987 [VPS11], AURDEDRAFT_187125 [VPS16], AURDEDRAFT_179299 [VPS18], AURDEDRAFT_111118 [VPS33A]).
  AURDEDRAFT_182705 [DUSP2S] inhibits AURDEDRAFT_112345 [ERK]/AURDEDRAFT_112352 [ERK].
  AURDEDRAFT_112345 [ERK]/AURDEDRAFT_112352 [ERK] indirectly induces expression of AURDEDRAFT_180632 [ATP2A].
  AURDEDRAFT_154575 [PQLC2] group (AURDEDRAFT_154575 [PQLC2], AURDEDRAFT_182209 [PQLC2], AURDEDRAFT_58138 [PQLC2], AURDEDRAFT_74102 [PQLC2]) changes state to L-Arginine.
  AURDEDRAFT_110987 [VPS11] group (AURDEDRAFT_110987 [VPS11], AURDEDRAFT_187125 [VPS16], AURDEDRAFT_179299 [VPS18], AURDEDRAFT_111118 [VPS33A], AURDEDRAFT_116691 [VPS39], AURDEDRAFT_141072 [VPS41]) binds AURDEDRAFT_109908 [RAB7A]/AURDEDRAFT_50434 [RAB7A].

[Genes]
  AURDEDRAFT_96953: hypothetical protein [K04718; EC 2.7.1.91]
  AURDEDRAFT_112345: Pkinase-domain-containing protein [K04371; EC 2.7.11.24]
  AURDEDRAFT_112352: Pkinase-domain-containing protein [K04371; EC 2.7.11.24]
  AURDEDRAFT_180632: calcium-transporting ATPase [K05853; EC 7.2.2.10]
  AURDEDRAFT_110027: mitogen-activated protein kinase [K04441; EC 2.7.11.24]
  AURDEDRAFT_86821: mitogen activated protein kinase [K04441; EC 2.7.11.24]
  AURDEDRAFT_182705: hypothetical protein [K04459; EC 3.1.3.16, 3.1.3.48]
  AURDEDRAFT_187448: phospholipid-translocating P-type ATPase [K14802; EC 7.6.2.1]
  AURDEDRAFT_111000: transcription regulator [K26935]
  AURDEDRAFT_140574: Lem3/Cdc50 [K26935]
  AURDEDRAFT_104563: hypothetical protein [K12366]
  AURDEDRAFT_132956: ras-domain-containing protein [K07888]
  AURDEDRAFT_57070: hypothetical protein [K20177]
  AURDEDRAFT_99287: hypothetical protein [K20177]
  AURDEDRAFT_180960: hypothetical protein [K20178]
  AURDEDRAFT_110987: hypothetical protein [K20179]
  AURDEDRAFT_187125: vacuolar protein sorting-associated protein 16 [K20180]
  AURDEDRAFT_179299: hypothetical protein [K20181]
  AURDEDRAFT_111118: ATP binding protein [K20182]
  AURDEDRAFT_116691: hypothetical protein [K20183]
  AURDEDRAFT_141072: vacuolar protein sorting-associated protein 41 [K20184]
  AURDEDRAFT_109908: ras-domain-containing protein [K07897; EC 3.6.5.2]
  AURDEDRAFT_50434: hypothetical protein [K07897; EC 3.6.5.2]
  AURDEDRAFT_154575: hypothetical protein [K23678]
  AURDEDRAFT_182209: PQ-loop-domain-containing protein [K23678]
  AURDEDRAFT_58138: hypothetical protein [K23678]
  AURDEDRAFT_74102: hypothetical protein [K23678]
  AURDEDRAFT_59007: ornithine decarboxylase [K01581; EC 4.1.1.17]
  AURDEDRAFT_109624: ubiquinol-cytochrome c r [K00411; EC 7.1.1.8]
  AURDEDRAFT_148834: alpha/beta-hydrolase [K01052; EC 3.1.1.13]
  AURDEDRAFT_90761: alpha/beta-hydrolase [K01052; EC 3.1.1.13]
